Organism: Bacillus subtilis 168
Source: BsubCyc 2.6
This pathway was predicted computationally in this organism.

Reaction steps:
1. urate + oxygen + H2O => 5-hydroxyisourate + hydrogen peroxide (EC 1.7.3.3)
   enzyme: urate oxidase with peroxide reductase N-terminal domain, encoded by pucL (BSU32450)
2. 5-hydroxyisourate + H2O => H+ + 2-oxo-4-hydroxy-4-carboxy-5-ureidoimidazoline (EC 3.5.2.17)
   no enzyme is linked to this step in the database
3. H+ + 2-oxo-4-hydroxy-4-carboxy-5-ureidoimidazoline => (S)-(+)-allantoin + CO2 (EC 4.1.1.97)
   no enzyme is linked to this step in the database

Genes (1): pucL

This is the pathway urate degradation to allantoin I

Identifier: PWY-5691
Pathway class: Urate Degradation
Part of: ureide biosynthesis
Linked pathways: (S)-(+)-allantoin -> Allantoin Degradation
Evidence: computational
